# beta-Alanine metabolism - Candidatus Bathyarchaeota archaeon BA2
KEGG pathway barb00410
Organism: Candidatus Bathyarchaeota archaeon BA2 (Prokaryotes > Archaea > Bathyarchaeota > unclassified Bathyarchaeota)
The steps and any description are KEGG's general ones. This genome's genes are matched to them by orthology.
Only part of this genome's gene assignments is listed here.
Class: Metabolism > Metabolism of other amino acids

Reactions:
- beta-Alanine <=> 3-Oxopropanoate. beta-Alanine + 2-Oxoglutarate <=> 3-Oxopropanoate + L-Glutamate (R00908, EC 2.6.1.19). Catalysed by 4-aminobutyrate aminotransferase: hemL_2 (AOA66_0660), hemL_3 (AOA66_1453).
- beta-Alanine => D-4'-Phosphopantothenate. ATP + (R)-4-Phosphopantoate + beta-Alanine <=> AMP + Diphosphate + D-4'-Phosphopantothenate (R09379, EC 6.3.2.36). Catalysed by 4-phosphopantoate---beta-alanine ligase: AOA66_0497.
- L-Aspartate => beta-Alanine. L-Aspartate <=> beta-Alanine + CO2 (R00489, EC 4.1.1.11). Catalysed by tyrosine decarboxylase / aspartate 1-decarboxylase: mfnA (AOA66_0496).
